Purine nucleoside salvage in Thermoclostridium stercorarium subsp. stercorarium DSM 8532

Class: Purine metabolism. Proteins placed by automatic annotation (unreviewed entries).

Member: purine-nucleoside phosphorylase (EC 2.4.2.1). Genes: punA (Cst_c22020, L7VR83)
  a purine 2'-deoxy-D-ribonucleoside + phosphate = a purine nucleobase + 2-deoxy-alpha-D-ribose 1-phosphate [RHEA:36431]
